Organism: Micromonospora nigra. Proteins placed by automatic annotation (unreviewed entries).

Sub-pathway: L-histidine from 5-phospho-alpha-D-ribose 1-diphosphate
Step 1 of 9: ATP phosphoribosyltransferase (EC 2.4.2.17). Genes: GA0070616_0570 (A0A1C6RCQ9), hisG (GA0070616_4833, A0A1C6SX37)
  1-(5-phospho-beta-D-ribosyl)-ATP + diphosphate = 5-phospho-alpha-D-ribose 1-diphosphate + ATP [RHEA:18473]
Step 2 of 9: phosphoribosyl-ATP diphosphatase (EC 3.6.1.31). Genes: hisE (GA0070616_4832, A0A1C6SXQ3)
  1-(5-phospho-beta-D-ribosyl)-ATP + H2O = 1-(5-phospho-beta-D-ribosyl)-5'-AMP + diphosphate + H(+) [RHEA:22828]
Step 3 of 9: phosphoribosyl-AMP cyclohydrolase (EC 3.5.4.19); phosphoribosyl-ATP diphosphatase (EC 3.6.1.31). Genes: hisI (GA0070616_0867, A0A1C6RFF4)
  1-(5-phospho-beta-D-ribosyl)-5'-AMP + H2O = 1-(5-phospho-beta-D-ribosyl)-5-[(5-phospho-beta-D-ribosylamino)methylideneamino]imidazole-4-carboxamide [RHEA:20049]
  1-(5-phospho-beta-D-ribosyl)-ATP + H2O = 1-(5-phospho-beta-D-ribosyl)-5'-AMP + diphosphate + H(+) [RHEA:22828]
Step 4 of 9: 1-(5-phosphoribosyl)-5-[(5-phosphoribosylamino)methylideneamino]imidazole-4-carboxamide isomerase (EC 5.3.1.16). Genes: hisA (GA0070616_0884, A0A1C6RFV3)
  1-(5-phospho-beta-D-ribosyl)-5-[(5-phospho-beta-D-ribosylamino)methylideneamino]imidazole-4-carboxamide = 5-[(5-phospho-1-deoxy-D-ribulos-1-ylimino)methylamino]-1-(5-phospho-beta-D-ribosyl)imidazole-4-carboxamide [RHEA:15469]
Step 5 of 9: imidazole glycerol-phosphate synthase (EC 4.3.2.10). Genes: hisF (GA0070616_0880, A0A1C6RFK9)
  5-[(5-phospho-1-deoxy-D-ribulos-1-ylimino)methylamino]-1-(5-phospho-beta-D-ribosyl)imidazole-4-carboxamide + L-glutamine = D-erythro-1-(imidazol-4-yl)glycerol 3-phosphate + 5-amino-1-(5-phospho-beta-D-ribosyl)imidazole-4-carboxamide + L-glutamate + H(+) [RHEA:24793]
Step 5 of 9: imidazole glycerol-phosphate synthase (EC 4.3.2.10); glutaminase (EC 3.5.1.2). Genes: hisH (GA0070616_0886, A0A1C6RFY4)
  5-[(5-phospho-1-deoxy-D-ribulos-1-ylimino)methylamino]-1-(5-phospho-beta-D-ribosyl)imidazole-4-carboxamide + L-glutamine = D-erythro-1-(imidazol-4-yl)glycerol 3-phosphate + 5-amino-1-(5-phospho-beta-D-ribosyl)imidazole-4-carboxamide + L-glutamate + H(+) [RHEA:24793]
  L-glutamine + H2O = L-glutamate + NH4(+) [RHEA:15889]
Step 6 of 9: imidazoleglycerol-phosphate dehydratase (EC 4.2.1.19). Genes: hisB (GA0070616_0888, A0A1C6RFT1)
  D-erythro-1-(imidazol-4-yl)glycerol 3-phosphate = 3-(imidazol-4-yl)-2-oxopropyl phosphate + H2O [RHEA:11040]
Step 7 of 9: histidinol-phosphate transaminase (EC 2.6.1.9). Genes: hisC (GA0070616_0889, A0A1C6RFM7)
  L-histidinol phosphate + 2-oxoglutarate = 3-(imidazol-4-yl)-2-oxopropyl phosphate + L-glutamate [RHEA:23744]
Step 8 of 9: histidinol-phosphatase (EC 3.1.3.15). Genes: GA0070616_1649 (A0A1C6RPJ0)
  L-histidinol phosphate + H2O = L-histidinol + phosphate [RHEA:14465]
Step 9 of 9: histidinol dehydrogenase (EC 1.1.1.23). Genes: hisD (GA0070616_0890, A0A1C6RFX3)
  L-histidinol + 2 NAD(+) + H2O = L-histidine + 2 NADH + 3 H(+) [RHEA:20641]

Pathway: L-histidine biosynthesis (amino-acid biosynthesis) in Micromonospora nigra.
